Organism: Kribbella flavida DSM 17836. Proteins placed by automatic annotation (unreviewed entries).

Member: tRNA (guanine(46)-N(7))-methyltransferase (EC 2.1.1.33). Genes: trmB (Kfla_2627, D2PXQ3)
  guanosine(46) in tRNA + S-adenosyl-L-methionine = N(7)-methylguanosine(46) in tRNA + S-adenosyl-L-homocysteine [RHEA:42708]

Pathway: N(7)-methylguanine-tRNA biosynthesis (trna modification) in Kribbella flavida DSM 17836.
